Organism: Nakamurella flava. Proteins placed by automatic annotation (unreviewed entries).

Sub-pathway: UMP from uracil
Step 1 of 1: uracil phosphoribosyltransferase (EC 2.4.2.9). Genes: upp (FDO65_15185, A0A4U6QF78)
  UMP + diphosphate = 5-phospho-alpha-D-ribose 1-diphosphate + uracil [RHEA:13017]

Pathway: UMP biosynthesis via salvage pathway (pyrimidine metabolism) in Nakamurella flava.
